Pathway: Phenylalanine, tyrosine and tryptophan biosynthesis - Novosphingobium decolorationis
KEGG pathway ndr00400
Organism: Novosphingobium decolorationis (Prokaryotes > Bacteria > Alphaproteobacteria > Novosphingobium)
The steps and any description are KEGG's general ones. This genome's genes are matched to them by orthology.
Only part of this genome's gene assignments is listed here.
Class: Metabolism > Amino acid metabolism

Shikimate pathway, phosphoenolpyruvate + erythrose-4P => chorismate (module M00022, complete in this genome):
Step 1: Phosphoenolpyruvate + D-Erythrose 4-phosphate => 2-Dehydro-3-deoxy-D-arabino-heptonate 7-phosphate. Phosphoenolpyruvate + D-Erythrose 4-phosphate + H2O <=> 2-Dehydro-3-deoxy-D-arabino-heptonate 7-phosphate + Orthophosphate (R01826, EC 2.5.1.54). Catalysed by 3-deoxy-7-phosphoheptulonate synthase: HT578_06130.
Step 2: 2-Dehydro-3-deoxy-D-arabino-heptonate 7-phosphate => 3-Dehydroquinate. 2-Dehydro-3-deoxy-D-arabino-heptonate 7-phosphate <=> 3-Dehydroquinate + Orthophosphate (R03083, EC 4.2.3.4). Catalysed by 3-dehydroquinate synthase: HT578_04285.
Step 3: 3-Dehydroquinate <=> 3-Dehydroshikimate. 3-Dehydroquinate <=> 3-Dehydroshikimate + H2O (R03084, EC 4.2.1.10). Catalysed by 3-dehydroquinate dehydratase II: aroQ (HT578_20405).
Step 4: 3-Dehydroshikimate <=> Shikimate. Shikimate + NADP+ <=> 3-Dehydroshikimate + NADPH + H+ (R02413, EC 1.1.1.25). Catalysed by shikimate dehydrogenase: HT578_12870.
Step 5: Shikimate => Shikimate 3-phosphate. ATP + Shikimate <=> ADP + Shikimate 3-phosphate (R02412, EC 2.7.1.71). Catalysed by shikimate kinase: HT578_04280.
Step 6: Shikimate 3-phosphate <=> 5-O-(1-Carboxyvinyl)-3-phosphoshikimate. Phosphoenolpyruvate + Shikimate 3-phosphate <=> Orthophosphate + 5-O-(1-Carboxyvinyl)-3-phosphoshikimate (R03460, EC 2.5.1.19). Catalysed by 3-phosphoshikimate 1-carboxyvinyltransferase: aroA (HT578_21300).
Step 7: 5-O-(1-Carboxyvinyl)-3-phosphoshikimate => Chorismate. 5-O-(1-Carboxyvinyl)-3-phosphoshikimate <=> Chorismate + Orthophosphate (R01714, EC 4.2.3.5). Catalysed by chorismate synthase: aroC (HT578_18610).

Tryptophan biosynthesis, chorismate => tryptophan (module M00023, complete in this genome):
Step 1: Chorismate => Anthranilate. Chorismate + Ammonia <=> Anthranilate + Pyruvate + H2O (R00985, EC 4.1.3.27). Catalysed by anthranilate synthase component I: trpE (HT578_02805); anthranilate synthase component II: HT578_02815. Alternatively: Chorismate + L-Glutamine <=> Anthranilate + Pyruvate + L-Glutamate (R00986, EC 4.1.3.27). Catalysed by anthranilate synthase component I: trpE; anthranilate synthase component II: HT578_02815.
Step 2: Anthranilate <=> N-(5-Phospho-D-ribosyl)anthranilate. N-(5-Phospho-D-ribosyl)anthranilate + Diphosphate <=> Anthranilate + 5-Phospho-alpha-D-ribose 1-diphosphate (R01073, EC 2.4.2.18). Catalysed by anthranilate phosphoribosyltransferase: trpD (HT578_02820).
Step 3: N-(5-Phospho-D-ribosyl)anthranilate <=> 1-(2-Carboxyphenylamino)-1-deoxy-D-ribulose 5-phosphate (R03509, EC 5.3.1.24). Catalysed by phosphoribosylanthranilate isomerase: HT578_21185.
Step 4: 1-(2-Carboxyphenylamino)-1-deoxy-D-ribulose 5-phosphate <=> Indoleglycerol phosphate. 1-(2-Carboxyphenylamino)-1-deoxy-D-ribulose 5-phosphate <=> Indoleglycerol phosphate + CO2 + H2O (R03508, EC 4.1.1.48). Catalysed by indole-3-glycerol phosphate synthase: trpC (HT578_02825).
Step 5: Indoleglycerol phosphate <=> L-Tryptophan. L-Serine + Indoleglycerol phosphate <=> L-Tryptophan + D-Glyceraldehyde 3-phosphate + H2O (R02722, EC 4.2.1.20). Catalysed by tryptophan synthase alpha chain: HT578_21160; tryptophan synthase beta chain: trpB (HT578_21170).

Phenylalanine biosynthesis, chorismate => phenylpyruvate => phenylalanine (module M00024, complete in this genome):
Step 1: Chorismate <=> Prephenate (R01715, EC 5.4.99.5). Catalysed by chorismate mutase: HT578_20475.
Step 2: Prephenate => Phenylpyruvate. Prephenate <=> Phenylpyruvate + H2O + CO2 (R01373, EC 4.2.1.51). Catalysed by prephenate dehydratase: HT578_15000.
Step 3: Phenylpyruvate <=> L-Phenylalanine. L-Phenylalanine + 2-Oxoglutarate <=> Phenylpyruvate + L-Glutamate (R00694, EC 2.6.1.1, 2.6.1.57, 2.6.1.9). Catalysed by aspartate aminotransferase: HT578_15840; histidinol-phosphate aminotransferase: HT578_00640, HT578_17480; aromatic-amino-acid transaminase: HT578_05365, HT578_17225.

Tyrosine biosynthesis, chorismate => arogenate => tyrosine (module M00040, complete in this genome):
Step 1: Chorismate <=> Prephenate. Reaction R01715 (HT578_20475), as in step 1 of module M00024.
Step 2: Prephenate => L-Arogenate. Oxaloacetate + L-Arogenate <=> L-Aspartate + Prephenate (R01731, EC 2.6.1.57). Catalysed by aromatic-amino-acid transaminase: HT578_05365, HT578_17225.
Step 3: L-Arogenate => L-Tyrosine. L-Arogenate + NAD+ <=> L-Tyrosine + CO2 + NADH + H+ (R00732, EC 1.3.1.43). Catalysed by cyclohexadieny/prephenate dehydrogenase: HT578_17475.

Tyrosine biosynthesis, chorismate => HPP => tyrosine (module M00025, partly present):
Step 1: Chorismate <=> Prephenate. Reaction R01715 (HT578_20475), as in step 1 of module M00024.
Step 2: Prephenate <=> 3-(4-Hydroxyphenyl)pyruvate. Prephenate + NAD+ <=> 3-(4-Hydroxyphenyl)pyruvate + CO2 + NADH + H+ (R01728, EC 1.3.1.12). Catalysed by cyclohexadieny/prephenate dehydrogenase: HT578_17475.
Step 3: 3-(4-Hydroxyphenyl)pyruvate <=> L-Tyrosine. L-Tyrosine + 2-Oxoglutarate <=> 3-(4-Hydroxyphenyl)pyruvate + L-Glutamate (R00734, EC 2.6.1.1, 2.6.1.57, 2.6.1.9). Catalysed by aspartate aminotransferase: HT578_15840; histidinol-phosphate aminotransferase: HT578_00640, HT578_17480; aromatic-amino-acid transaminase: HT578_05365, HT578_17225.

Further reactions:
* L-Arogenate => L-Phenylalanine. L-Arogenate <=> L-Phenylalanine + H2O + CO2 (R00691, EC 4.2.1.51). Catalysed by prephenate dehydratase: HT578_15000.
* Indoleglycerol phosphate <=> Indole. Indoleglycerol phosphate <=> Indole + D-Glyceraldehyde 3-phosphate (R02340, EC 4.2.1.20). Catalysed by tryptophan synthase alpha chain: HT578_21160; tryptophan synthase beta chain: trpB.
* Indole => L-Tryptophan. L-Serine + Indole <=> L-Tryptophan + H2O (R00674, EC 4.2.1.20). Catalysed by tryptophan synthase alpha chain: HT578_21160; tryptophan synthase beta chain: trpB.
* L-Phenylalanine => L-Tyrosine. Tetrahydrobiopterin + L-Phenylalanine + Oxygen <=> Dihydrobiopterin + L-Tyrosine + H2O (R01795, EC 1.14.16.1). Catalysed by phenylalanine-4-hydroxylase: HT578_07900.

Modules complete in this genome:
* Shikimate pathway, phosphoenolpyruvate + erythrose-4P => chorismate (M00022)
* Tryptophan biosynthesis, chorismate => tryptophan (M00023)
* Phenylalanine biosynthesis, chorismate => phenylpyruvate => phenylalanine (M00024)
* Tyrosine biosynthesis, chorismate => arogenate => tyrosine (M00040)
